# Cytokine-cytokine receptor interaction - Odobenus rosmarus divergens (Pacific walrus)
KEGG pathway oro04060
Organism: Odobenus rosmarus divergens (Pacific walrus) (Eukaryotes > Animals > Mammals > Carnivora)
Genes are placed on KEGG's reference pathway by orthology. The organism may not use every step.
Class: Environmental Information Processing > Signaling molecules and interaction

Cytokines are soluble extracellular proteins or glycoproteins that are crucial intercellular regulators and mobilizers of cells engaged in innate as well as adaptive inflammatory host defenses, cell growth, differentiation, cell death, angiogenesis, and development and repair processes aimed at the restoration of homeostasis. Cytokines are released by various cells in the body, usually in response to an activating stimulus, and they induce responses through binding to specific receptors on the cell surface of target cells. Cytokines can be grouped by structure into different families and their receptors can likewise be grouped.

[Interactions and regulation (reference wiring, genes placed by orthology)]
- IL6 activates the complex of IL6ST + IL6R.
- IFNA5 group (IFNA5, 101374322 [IFNA], 101374610 [IFNA], 101377641 [IFNA], 101379735 [IFNA]) activates the complex of IFNAR2 + IFNAR1.
- TNF activates TNFRSF1A and TNFRSF1B.
- CCL1 activates CCR8 and ACKR4.
- CCL25 activates CCR9 and ACKR4.
- CCL19 activates ACKR4 and CCR7.
- CCL21 activates ACKR4 and CCR7.
- 101370944 [CCL3] group (101370944 [CCL3], 101371244 [CCL3], 101371529 [CCL3], 105758121 [CCL3]) activates CCR5.
- CCL4 activates CCR5.
- 101365347 [CXCL1_2_3]/101377249 [CXCL1_2_3] activates CXCR1 and CXCR2.
- 101376379 [CXCL5_6] activates CXCR1 and CXCR2.
- CXCL8 activates CXCR1 and CXCR2.
- IL2 activates the complex of IL2RG + IL2RB + IL2RA and the complex of IL2RG + IL2RB.
- IL4 activates the complex of IL4R + IL2RG.
- IL7 activates the complex of IL7R + IL2RG.
- IL11 activates the complex of IL11RA + IL6ST.
- IL12A/IL12B activates the complex of IL12RB2 + IL12RB1.
- IL23A activates the complex of IL12RB1 + IL23R.
- IFNB1 activates the complex of IFNAR2 + IFNAR1.
- 101379383 [IFNW] activates the complex of IFNAR2 + IFNAR1.
- IFNK activates the complex of IFNAR2 + IFNAR1.
- IFNE activates the complex of IFNAR2 + IFNAR1.
- IFNG activates IFNGR1.
- LTA activates TNFRSF1A, TNFRSF1B, LTBR and TNFRSF14.
- LTB activates LTBR.
- TNFSF14 activates LTBR, TNFRSF14 and TNFRSF6B.
- FASLG activates TNFRSF6B and FAS.
- TGFB1 is linked to the complex of TGFBR1 + TGFBR2 (relation type not given).
- TGFB2 is linked to the complex of TGFBR1 + TGFBR2 (relation type not given).
- TGFB3 is linked to the complex of TGFBR1 + TGFBR2 and the complex of ACVRL1 + TGFBR2 (relation type not given).
- GDF15 is linked to TGFBR2 (relation type not given).
- BMP2 activates the complex of BMPR1A + ACVR2A, the complex of BMPR1A + ACVR2B, the complex of BMPR1A + BMPR2, the complex of ACVR2A + BMPR1B, the complex of BMPR1B + ACVR2B and the complex of BMPR2 + BMPR1B.
- BMP4 activates the complex of BMPR1A + ACVR2A, the complex of BMPR1A + ACVR2B, the complex of BMPR1A + BMPR2, the complex of ACVR2A + BMPR1B, the complex of BMPR1B + ACVR2B and the complex of BMPR2 + BMPR1B.
- GDF5 activates the complex of BMPR1A + ACVR2A, the complex of BMPR1A + ACVR2B, the complex of BMPR1A + BMPR2, the complex of ACVR2A + BMPR1B, the complex of BMPR1B + ACVR2B and the complex of BMPR2 + BMPR1B.
- GDF6 activates the complex of BMPR1A + ACVR2A, the complex of BMPR1A + ACVR2B, the complex of BMPR1A + BMPR2, the complex of ACVR2A + BMPR1B, the complex of BMPR1B + ACVR2B and the complex of BMPR2 + BMPR1B.
- CCL17 activates CCR4.
- CCL22 activates CCR4.
- CCL5 activates CCR4, CCR5, CCR3 and CCR1.
- 101376670 [PPBP] activates CXCR2.
- 101376961 [PF4] activates CXCR3.
- CXCL9 activates CXCR3.
- CXCL10 activates CXCR3.
- CXCL11 activates CXCR3.
- IL9 activates the complex of IL9R + IL2RG.
- IL15 activates the complex of IL15RA + IL2RG + IL2RB.
- IL21 activates the complex of IL21R + IL2RG.
- IL27/EBI3 activates the complex of IL27RA + IL6ST.
- IL31 activates the complex of IL31RA + OSMR.
- IL1A activates the complex of IL1RAP + IL1R1 and IL1R2.
- IL1B activates the complex of IL1RAP + IL1R1 and IL1R2.
- IL1RN activates IL1R2.
- IL1RN inhibits the complex of IL1RAP + IL1R1.
- IL36RN activates the complex of IL1RAP + IL36R.
- TNFSF15 activates TNFRSF6B and TNFRSF25.
- GDF2 is linked to the complex of ACVRL1 + ACVR2A and the complex of ACVRL1 + BMPR2 (relation type not given).
- BMP10 is linked to the complex of ACVRL1 + ACVR2A and the complex of ACVRL1 + BMPR2 (relation type not given).
- INHA is linked to ACVR2A and ACVR2B (relation type not given).
- BMP3 is linked to ACVR2B (relation type not given).
- GDF7 activates the complex of BMPR1A + ACVR2A, the complex of BMPR1A + ACVR2B, the complex of BMPR1A + BMPR2, the complex of ACVR2A + BMPR1B, the complex of BMPR1B + ACVR2B and the complex of BMPR2 + BMPR1B.
- BMP15 activates the complex of BMPR2 + BMPR1B.
- 101370944 [CCL3] group activates CCR1.
- CCL8 activates CCR5, ACKR4, CCR2 and CCR1.
- CCL14 activates CCR1.
- CXCL13 activates CXCR3 and CXCR5.
- CXCL12 activates CXCR4 and ACKR3.
- CXCL16 activates CXCR6.
- TSLP activates the complex of CRLF2 + IL7R.
- CLCF1 activates the complex of CNTFR + LIFR + IL6ST.
- CNTF activates the complex of CNTFR + LIFR + IL6ST.
- CTF1/101386269 [CTF2] activates the complex of LIFR + IL6ST.
- LIF activates the complex of LIFR + IL6ST.
- IL36B activates the complex of IL1RAP + IL36R.
- 101370577 [IL36G] activates the complex of IL1RAP + IL36R.
- IL38 activates the complex of IL1RAP + IL36R.
- IL18 activates the complex of IL18RAP + IL18R1.
- EDA activates EDAR.
- EDA activates EDA2R.
- NGF activates NGFR.
- GDF10 is linked to the complex of ACVR1B + ACVR2A (relation type not given).
- GDF11 is linked to the complex of TGFBR1 + ACVR2A, the complex of TGFBR1 + ACVR2B, the complex of ACVR1B + ACVR2A and the complex of ACVR1B + ACVR2B (relation type not given).
- CCL16 activates CCR1.
- 105758123 [CCL15_23] activates CCR1.
- 105758123 [CCL15_23] activates CCR3.
- 101381254 [CCL13] activates CCR1, CCR3, ACKR4 and CCR2.
- IL5 activates the complex of IL5RA + CSF2RB.
- CSF2 activates the complex of CSF2RB + CSF2RA/105757391 [CSF2RA].
- IL4 activates IL4R, the complex of IL13RA1 + IL4R and the complex of IL4R + IL13RA2.
- OSM activates the complex of LIFR + IL6ST.
- OSM activates the complex of OSMR + IL6ST.
- IL17A activates the complex of IL17RA + 101368289 [IL17RC].
- IL33 activates the complex of IL33R + IL1RAP.
- TNFSF11 activates TNFRSF11B and TNFRSF11A.
- TNFSF12 activates TNFRSF12A.
- CD70 activates CD27.
- TNFSF8 activates TNFRSF8.
- INHBA is linked to the complex of ACVR1B + ACVR2A and the complex of ACVR1B + ACVR2B (relation type not given).
- INHBB is linked to the complex of ACVR1B + ACVR2A, the complex of ACVR1B + ACVR2B, the complex of ACVR1C + ACVR2A and the complex of ACVR1C + ACVR2B (relation type not given).
- GDF1 is linked to the complex of ACVR1B + ACVR2A, the complex of ACVR1B + ACVR2B, the complex of ACVR1C + ACVR2A and the complex of ACVR1C + ACVR2B (relation type not given).
- GDF3 is linked to the complex of ACVR1B + ACVR2A, the complex of ACVR1B + ACVR2B, the complex of ACVR1C + ACVR2A and the complex of ACVR1C + ACVR2B (relation type not given).
- NODAL is linked to the complex of ACVR1B + ACVR2A, the complex of ACVR1B + ACVR2B, the complex of ACVR1C + ACVR2A and the complex of ACVR1C + ACVR2B (relation type not given).
- MSTN activates the complex of TGFBR1 + ACVR2B and the complex of ACVR1B + ACVR2B.
- BMP5 activates the complex of ACVR2A + ACVR1, the complex of ACVR1 + ACVR2B, the complex of BMPR2 + ACVR1, the complex of BMPR1A + ACVR2A, the complex of BMPR1A + ACVR2B, the complex of BMPR1A + BMPR2, the complex of BMPR1B + ACVR2A, the complex of BMPR1B + ACVR2B and the complex of BMPR2 + BMPR1B.
- BMP6 activates the complex of ACVR2A + ACVR1, the complex of ACVR1 + ACVR2B, the complex of BMPR2 + ACVR1, the complex of BMPR1A + ACVR2A, the complex of BMPR1A + ACVR2B, the complex of BMPR1A + BMPR2, the complex of BMPR1B + ACVR2A, the complex of BMPR1B + ACVR2B and the complex of BMPR2 + BMPR1B.
- BMP7 activates the complex of ACVR2A + ACVR1, the complex of ACVR1 + ACVR2B, the complex of BMPR2 + ACVR1, the complex of BMPR1A + ACVR2A, the complex of BMPR1A + ACVR2B, the complex of BMPR1A + BMPR2, the complex of BMPR1B + ACVR2A, the complex of BMPR1B + ACVR2B and the complex of BMPR2 + BMPR1B.
- BMP8A/101366019 [BMP8] activates the complex of ACVR2A + ACVR1, the complex of ACVR1 + ACVR2B, the complex of BMPR2 + ACVR1, the complex of BMPR1A + ACVR2A, the complex of BMPR1A + ACVR2B, the complex of BMPR1A + BMPR2, the complex of BMPR1B + ACVR2A, the complex of BMPR1B + ACVR2B and the complex of BMPR2 + BMPR1B.
- 101378149 [CCL7] activates CCR1, CCR3 and CCR2.
- CCL2 activates CCR2.
- CCL24 activates CCR3.
- CCL26 activates CCR3.
- XCL1 activates XCR1.
- IL13 activates the complex of IL13RA1 + IL4R, the complex of IL4R + IL13RA2, IL13RA1 and IL13RA2.
- IL10 activates the complex of IL10RB + IL10RA.
- IL19 activates the complex of IL20RA + IL20RB.
- IL17F activates the complex of IL17RA + 101368289 [IL17RC].
- IL17B activates IL17RB.
- IL17C activates 101373109 [IL17RE].
- CD40LG activates CD40.
- TNFSF9 activates TNFRSF9.
- TNFSF4 activates TNFRSF4.
- TNFSF18 activates TNFRSF18.
- GDF9 is linked to the complex of ACVR1B + BMPR2 (relation type not given).
- CCL27 activates CCR2, CCR3 and CCR10.
- CCL28 activates CCR3 and CCR10.
- CCL20 activates CCR6.
- CX3CL1 activates CX3CR1.
- EPO activates EPOR.
- 101371706 [GH] activates GHR.
- PRL activates PRLR.
- THPO activates MPL.
- IL20 activates the complex of IL20RA + IL20RB and the complex of IL22RA1 + IL20RB.
- IL24 activates the complex of IL20RA + IL20RB and the complex of IL22RA1 + IL20RB.
- IL22 activates the complex of IL10RB + IL22RA1.
- IL26 activates the complex of IL20RA + IL10RB.
- IL25 activates the complex of IL17RB + IL17RA.
- IL16 activates CD4.
- 101365786 [TNFSF13] activates TNFRSF17 and TNFRSF13B.
- TNFSF13B activates TNFRSF17, TNFRSF13B and TNFRSF13C.
- AMH is linked to the complex of ACVR1 + AMHR2 and the complex of BMPR1A + AMHR2 (relation type not given).
- CSF3 activates CSF3R.
- LEP activates LEPR.
- 101363775 [IFNL2_3] activates the complex of IL10RB + IFNLR1.
- IFNL1/101381320 [IFNL1] activates the complex of IL10RB + IFNLR1.
- IL34 activates CSF1R.
- CSF1 activates CSF1R.

[Genes]
- CD70 (101362107): CD70 antigen [K05470]
- TNFSF15 (101362116): tumor necrosis factor ligand superfamily member 15 [K05478]
- LTBR (101362195): tumor necrosis factor receptor superfamily member 3 isoform X1 [K03159]
- ACVR2B (101362273): activin receptor type-2B [K13596; EC 2.7.11.30]
- CXCL14 (101362344): C-X-C motif chemokine 14 [K10033]
- TNFSF9 (101362402): tumor necrosis factor ligand superfamily member 9 [K05472]
- ACVR1C (101362502): activin receptor type-1C isoform X1 [K13568; EC 2.7.11.30]
- IL20RB (101362999): LOW QUALITY PROTEIN: interleukin-20 receptor subunit beta [K05137]
- BMP10 (101363105): bone morphogenetic protein 10 [K22670]
- IL31 (101363295): interleukin-31 [K22631]
- IL13RA2 (101363367): interleukin-13 receptor subunit alpha-2 isoform X1 [K05077]
- IL22RA1 (101363475): interleukin-22 receptor subunit alpha-1 [K05138]
- ACVR1 (101363476): activin receptor type-1 [K04675; EC 2.7.11.30]
- THPO (101363544): LOW QUALITY PROTEIN: thrombopoietin [K06854]
- CX3CR1 (101363570): CX3C chemokine receptor 1 [K04192]
- CSF2RB (101363658): cytokine receptor common subunit beta [K04738]
- 101363775: interferon lambda 2/3 [K22669]
- LEP (101363785): leptin isoform X1 [K05424]
- CCR8 (101363857): C-C chemokine receptor type 8 [K04183]
- RELL1 (101364267): RELT-like protein 1 [K26541]
- TSLP (101364295): thymic stromal lymphopoietin [K05436]
- TGFBR2 (101364575): TGF-beta receptor type-2 [K04388; EC 2.7.11.30]
- TGFB3 (101364584): transforming growth factor beta-3 [K13377]
- CCR4 (101365020): C-C chemokine receptor type 4 [K04179]
- CXCL8 (101365039): interleukin-8 [K10030]
- NGFR (101365058): tumor necrosis factor receptor superfamily member 16 [K02583]
- CSF2 (101365120): granulocyte-macrophage colony-stimulating factor [K05427]
- TNFRSF4 (101365223): tumor necrosis factor receptor superfamily member 4 [K05142]
- 101365347: C-X-C motif chemokine 1/2/3 [K05505]
- CSF1 (101365427): macrophage colony-stimulating factor 1 isoform X1 [K05453]
- TNFRSF18 (101365528): tumor necrosis factor receptor superfamily member 18 isoform X2 [K05154]
- IL13 (101365728): interleukin-13 [K05435]
- 101365786: tumor necrosis factor ligand superfamily member 13 isoform X1 [K05475]
- 101366019: bone morphogenetic protein 8 [K16622]
- OSM (101366093): oncostatin-M [K05418]
- EDAR (101366184): tumor necrosis factor receptor superfamily member EDAR [K05162]
- EBI3 (101366267): interleukin-27 subunit beta [K24476]
- IL2RB (101366322): interleukin-2 receptor subunit beta [K05069]
- AMH (101366553): muellerian-inhibiting factor [K04665]
- LEPR (101366911): leptin receptor isoform X2 [K05062]
- CCL24 (101366957): C-C motif chemokine 24 [K21097]
- BMP6 (101367080): bone morphogenetic protein 6 [K16620]
- IL1RN (101367122): interleukin-1 receptor antagonist protein isoform X1 [K05481]
- IL12A (101367178): interleukin-12 subunit alpha [K05406]
- BMP2 (101367237): bone morphogenetic protein 2 [K21283]
- RELL2 (101367238): RELT-like protein 2 [K26541]
- AMHR2 (101367268): anti-Muellerian hormone type-2 receptor isoform X1 [K04672; EC 2.7.11.30]
- IL38 (101367612): interleukin-1 family member 10 [K05488]
- GDF10 (101367830): bone morphogenetic protein 3B [K22674]
- IL23A (101367844): interleukin-23 subunit alpha [K05426]
- EDA2R (101367854): tumor necrosis factor receptor superfamily member 27 isoform X1 [K05163]
- IL36RN (101367904): interleukin-36 receptor antagonist protein [K05483]
- LTA (101367910): lymphotoxin-alpha [K05468]
- IL18 (101368106): interleukin-18 isoform X1 [K05482]
- GDF2 (101368127): growth/differentiation factor 2 [K05503]
- IFNK (101368128): interferon kappa [K05441]
- TNF (101368209): tumor necrosis factor [K03156]
- IL6ST (101368221): interleukin-6 receptor subunit beta isoform X1 [K05060]
- IL6R (101368251): interleukin-6 receptor subunit alpha [K05055]
- 101368289: interleukin 17 receptor C [K05166]
- LTB (101368500): lymphotoxin-beta isoform X1 [K03157]
- TNFRSF14 (101368733): tumor necrosis factor receptor superfamily member 14 [K05152]
- CXCR2 (101368927): C-X-C chemokine receptor type 2 [K05050]
- IL17A (101368993): interleukin-17A isoform X1 [K05489]
- ACKR4 (101369101): atypical chemokine receptor 4 [K04186]
- FAS (101369551): tumor necrosis factor receptor superfamily member 6 [K04390]
- IL17F (101369595): interleukin-17F [K05494]
- CCL28 (101369601): C-C motif chemokine 28 [K05513]
- CCL17 (101369692): C-C motif chemokine 17 [K21083]
- ACVR2A (101369734): activin receptor type-2A isoform X1 [K04670; EC 2.7.11.30]
- NODAL (101369777): nodal homolog [K04666]
- CNTF (101369942): ciliary neurotrophic factor [K05420]
- CNTFR (101369960): ciliary neurotrophic factor receptor subunit alpha [K05059]
- CX3CL1 (101369990): fractalkine [K05508]
- IFNAR1 (101370046): interferon alpha/beta receptor 1 [K05130]
- CD4 (101370279): T-cell surface glycoprotein CD4 [K06454]
- IL36B (101370282): interleukin-36 beta [K05486]
- GHR (101370443): growth hormone receptor [K05080]
- 101370577: interleukin 36 gamma [K05487]
- CCL4 (101370656): C-C motif chemokine 4 isoform X1 [K12964]
- 101370944: C-C motif chemokine 3 [K05408]
- TNFSF10 (101371152): tumor necrosis factor ligand superfamily member 10 [K04721]
- IL26 (101371213): interleukin-26 [K05446]
- 101371244: C-C motif chemokine 3 [K05408]
- IL17B (101371394): interleukin-17B [K05490]
- 101371529: C-C motif chemokine 3 [K05408]
- 101371706: growth hormone [K05438]
- IL13RA1 (101371898): interleukin-13 receptor subunit alpha-1 isoform X2 [K05076]
- CXCR4 (101372091): C-X-C chemokine receptor type 4 isoform X1 [K04189]
- CXCL17 (101372109): VEGF coregulated chemokine 1 [K22627]
- TNFRSF8 (101372219): tumor necrosis factor receptor superfamily member 8 [K05145]
- IL15 (101372500): interleukin-15 isoform X1 [K05433]
- TNFRSF1B (101372518): tumor necrosis factor receptor superfamily member 1B [K05141]
- IL12RB1 (101372587): interleukin-12 receptor subunit beta-1 [K05063]
- RELT (101372723): tumor necrosis factor receptor superfamily member 19L [K05156]
- IL12B (101372789): interleukin-12 subunit beta isoform X1 [K05425]
- IL1RAP (101372824): interleukin-1 receptor accessory protein [K04723]
- IL5RA (101373063): interleukin-5 receptor subunit alpha [K05067]
- IL11RA (101373105): interleukin-11 receptor subunit alpha isoform X1 [K05056]
- 101373109: interleukin 17 receptor E [K05168]
- TNFRSF13C (101373142): tumor necrosis factor receptor superfamily member 13C [K05151]
- IL31RA (101373143): interleukin-31 receptor subunit alpha [K22630]
- MPL (101373153): thrombopoietin receptor [K05082]
- BMPR1B (101373181): bone morphogenetic protein receptor type-1B isoform X1 [K13578; EC 2.7.11.30]
- IL4R (101373228): interleukin-4 receptor subunit alpha [K05071]
- CCL27 (101373757): C-C motif chemokine 27 [K16598]
- CXCL16 (101373903): C-X-C motif chemokine 16 [K10035]
- GDF15 (101374129): growth/differentiation factor 15 [K05504]
- IL7 (101374293): interleukin-7 isoform X1 [K05431]
- 101374322: interferon alpha [K05414]
- CCL19 (101374344): C-C motif chemokine 19 [K05512]
- TNFRSF11B (101374351): tumor necrosis factor receptor superfamily member 11B [K05148]
- IL2RG (101374379): cytokine receptor common subunit gamma [K05070]
- CSF1R (101374504): macrophage colony-stimulating factor 1 receptor [K05090; EC 2.7.10.1]
- CXCL13 (101374515): C-X-C motif chemokine 13 [K10032]
- 101374610: interferon alpha [K05414]
- CCL21 (101374634): C-C motif chemokine 21 [K16062]
- IL33 (101374661): interleukin-33 [K12967]
- BMP5 (101374889): bone morphogenetic protein 5 isoform X1 [K04663]
- IFNB1 (101374900): interferon beta [K05415]
- IL9R (101375181): interleukin-9 receptor [K05073]
- IL17RA (101375390): interleukin-17 receptor A [K05164]
- PRLR (101375420): prolactin receptor isoform X2 [K05081]
- GDF3 (101375684): growth/differentiation factor 3 [K22672]
- MSTN (101375693): growth/differentiation factor 8 [K05497]
- LIF (101375749): leukemia inhibitory factor isoform X2 [K05419]
- CCR6 (101375856): C-C chemokine receptor type 6 [K04181]
- IFNGR1 (101375882): interferon gamma receptor 1 [K05132]
- CTF1 (101375918): cardiotrophin-1 isoform X1 [K05422]
- BMP7 (101376027): bone morphogenetic protein 7 [K16621]
- ACVR1B (101376142): activin receptor type-1B isoform X1 [K13567; EC 2.7.11.30]
- 101376379: C-X-C motif chemokine 5/6 [K05506]
- ACVRL1 (101376432): serine/threonine-protein kinase receptor R3 isoform X3 [K13594; EC 2.7.11.30]
- IL12RB2 (101376489): interleukin-12 receptor subunit beta-2 isoform X1 [K05064]
- 101376670: platelet basic protein [K10029]
- CCL20 (101376905): C-C motif chemokine 20 isoform X2 [K14625]
- TNFSF11 (101376926): tumor necrosis factor ligand superfamily member 11 [K05473]
- 101376961: platelet factor 4 [K05407]
- CD27 (101377072): CD27 antigen [K05144]
- 101377249: C-X-C motif chemokine 1/2/3 [K05505]
- OSMR (101377508): oncostatin-M-specific receptor subunit beta [K05057]
- GDF7 (101377515): growth/differentiation factor 7 [K20013]
- TNFSF13B (101377516): tumor necrosis factor ligand superfamily member 13B isoform X1 [K05476]
- GDF6 (101377558): growth/differentiation factor 6 [K20012]
- CCL2 (101377584): C-C motif chemokine 2 [K14624]
- 101377641: interferon alpha [K05414]
- IL23R (101377662): interleukin-23 receptor [K05065]
- TNFRSF19 (101377711): tumor necrosis factor receptor superfamily member 19 isoform X1 [K05155]
- LIFR (101377783): leukemia inhibitory factor receptor [K05058]
- IL6 (101377851): interleukin-6 isoform X1 [K05405]
- CSF3R (101377969): granulocyte colony-stimulating factor receptor [K05061]
- CXCL12 (101378047): stromal cell-derived factor 1 isoform X1 [K10031]
- TNFRSF21 (101378085): tumor necrosis factor receptor superfamily member 21 [K05157]
- 101378149: C-C motif chemokine 7 [K05509]
- IFNA5 (101378214): interferon alpha-5 [K05414]
- IL17RB (101378305): interleukin-17 receptor B [K05165]
- TNFSF4 (101378376): tumor necrosis factor ligand superfamily member 4 [K05469]
- IFNLR1 (101378411): interferon lambda receptor 1 [K05140]
- IL2RA (101378506): interleukin-2 receptor subunit alpha [K05068]
- PRL (101378550): prolactin [K05439]
- INHBC (101378560): inhibin beta C chain [K22688]
- IL17C (101378680): interleukin-17C [K05491]
- INHBB (101378758): inhibin beta B chain [K22687]
- IL15RA (101378787): interleukin-15 receptor subunit alpha [K05074]
- GDF5 (101378789): growth/differentiation factor 5 [K04664]
- CCR10 (101378967): C-C chemokine receptor type 10 [K04185]
- IFNE (101379091): interferon epsilon [K05442]
- INHBE (101379140): inhibin beta E chain [K22689]
- TNFRSF11A (101379212): tumor necrosis factor receptor superfamily member 11A [K05147]
- 101379383: interferon omega [K05440]
- TGFBR1 (101379465): TGF-beta receptor type-1 isoform X2 [K04674; EC 2.7.11.30]
- EPO (101379507): erythropoietin isoform X1 [K05437]
- GDF11 (101379621): growth/differentiation factor 11 [K22679]
- CXCL11 (101379640): C-X-C motif chemokine 11 [K12672]
- INHBA (101379664): inhibin beta A chain [K04667]
- 101379735: interferon alpha [K05414]
- CCR7 (101379863): C-C chemokine receptor type 7 [K04182]
- EDA (101379877): ectodysplasin-A isoform X4 [K05480]
- IL10 (101379900): interleukin-10 [K05443]
- CXCL10 (101379926): C-X-C motif chemokine 10 [K12671]
- IL27 (101379990): interleukin-27 subunit alpha [K22629]
- CCL25 (101380044): C-C motif chemokine 25 [K13072]
- CXCL9 (101380226): C-X-C motif chemokine 9 [K05416]
- GDF1 (101380404): embryonic growth/differentiation factor 1 [K05495]
- TNFRSF9 (101380574): tumor necrosis factor receptor superfamily member 9 [K05146]
- BMP4 (101380696): bone morphogenetic protein 4 [K04662]
- TGFB2 (101380860): transforming growth factor beta-2 isoform X1 [K13376]
- CCL8 (101380961): C-C motif chemokine 8 [K16596]
- IL16 (101381079): pro-interleukin-16 isoform X1 [K22628]
- 101381254: C-C motif chemokine 13 [K16595]
- FASLG (101381319): tumor necrosis factor ligand superfamily member 6 isoform X1 [K04389]
- 101381320: interferon lambda 1 [K05447]
- CCL5 (101381338): LOW QUALITY PROTEIN: C-C motif chemokine 5 [K12499]
- IL1R2 (101381470): interleukin-1 receptor type 2 [K04387]
- CD40 (101381578): tumor necrosis factor receptor superfamily member 5 [K03160]
- BMP3 (101381589): bone morphogenetic protein 3 [K05496]
- CCL14 (101381629): C-C motif chemokine 14 [K21092]
- IL27RA (101381652): interleukin-27 receptor subunit alpha [K19598]
- CCL26 (101381737): C-C motif chemokine 26 [K21096]
- IL1R1 (101381751): interleukin-1 receptor type 1 [K04386]
- TNFRSF13B (101381760): tumor necrosis factor receptor superfamily member 13B [K05150]
- CCL1 (101381829): C-C motif chemokine 1 [K05514]
- TNFRSF25 (101381888): tumor necrosis factor receptor superfamily member 25 [K05160]
- IL18R1 (101382041): interleukin-18 receptor 1 [K05173]
- IFNG (101382125): interferon gamma [K04687]
- TNFRSF12A (101382236): tumor necrosis factor receptor superfamily member 12A [K05149]
- TNFRSF17 (101382325): tumor necrosis factor receptor superfamily member 17 [K05153]
- IL22 (101382340): interleukin-22 isoform X2 [K05445]
- CCL22 (101382391): C-C motif chemokine 22 [K21095]
- IL20 (101382401): interleukin-20 isoform X1 [K22667]
- CD40LG (101382563): CD40 ligand isoform X1 [K03161]
- IL18RAP (101382626): interleukin-18 receptor accessory protein [K05174]
- IL1A (101382716): interleukin-1 alpha isoform X1 [K04383]
- IL21R (101382783): interleukin-21 receptor [K05075]
- IL19 (101382882): interleukin-19 [K05444]
- ACKR3 (101382889): atypical chemokine receptor 3 [K04304]
- IL1B (101383005): interleukin-1 beta [K04519]
- CCL16 (101383063): C-C motif chemokine 16 [K21093]
- XCL1 (101383122): lymphotactin [K05507]
- CRLF2 (101383188): cytokine receptor-like factor 2 [K05078]
- IL20RA (101383227): interleukin-20 receptor subunit alpha [K05136]
- IFNL1 (101383268): LOW QUALITY PROTEIN: interferon lambda-1 [K05447]
- TNFSF18 (101383342): tumor necrosis factor ligand superfamily member 18 [K05479]
- IL10RA (101383452): interleukin-10 receptor subunit alpha [K05134]
- CSF2RA (101383473): granulocyte-macrophage colony-stimulating factor receptor subunit alpha [K05066]
- IL9 (101383492): interleukin-9 [K05432]
- CLCF1 (101383631): cardiotrophin-like cytokine factor 1 [K05421]
- IL5 (101383696): interleukin-5 [K05428]
- BMP15 (101383753): bone morphogenetic protein 15 isoform X1 [K05498]
- IL3RA (101383763): LOW QUALITY PROTEIN: interleukin-3 receptor subunit alpha [K04737]
- CXCR5 (101383908): C-X-C chemokine receptor type 5 [K04190]
- IL36R (101384057): interleukin-1 receptor-like 2 [K05172]
- IL17D (101384335): interleukin-17D [K05492]
- IL33R (101384338): interleukin-1 receptor-like 1 [K05171]
- CXCR3 (101384395): C-X-C chemokine receptor type 3 [K04188]
- IL4 (101384443): interleukin-4 [K05430]
- CCR9 (101384611): C-C chemokine receptor type 9 [K04184]
- NGF (101384791): beta-nerve growth factor [K02582]
- IL34 (101384849): interleukin-34 [K22633]
- CXCR6 (101384894): C-X-C chemokine receptor type 6 [K04191]
- INHA (101385002): inhibin alpha chain [K05500]
- TGFB1 (101385166): transforming growth factor beta-1 [K13375]
- XCR1 (101385189): chemokine XC receptor 1 [K04193]
- IL7R (101385299): interleukin-7 receptor subunit alpha [K05072]
- IL24 (101385468): interleukin-24 [K22668]
- EPOR (101385485): erythropoietin receptor [K05079]
- CCR1 (101385489): C-C chemokine receptor type 1 [K04176]
- TNFSF14 (101385561): tumor necrosis factor ligand superfamily member 14 [K05477]
- CCR3 (101385778): C-C chemokine receptor type 3 [K04178]
- IL10RB (101385813): interleukin-10 receptor subunit beta [K05135]
- CSF3 (101385858): granulocyte colony-stimulating factor [K05423]
- IL21 (101385902): interleukin-21 [K05434]
- CCR2 (101386073): C-C chemokine receptor type 2 [K04177]
- IFNAR2 (101386107): interferon alpha/beta receptor 2 [K05131]
- IL2 (101386196): interleukin-2 [K05429]
- IL25 (101386198): interleukin-25 [K05493]
- 101386269: cardiotrophin 2 [K24382]
- CCR5 (101386361): C-C chemokine receptor type 5 [K04180]
- GDF9 (101386516): growth/differentiation factor 9 [K22673]
- BMPR2 (101386632): bone morphogenetic protein receptor type-2 [K04671; EC 2.7.11.30]
- TNFSF8 (101386757): tumor necrosis factor ligand superfamily member 8 [K05471]
- CXCR1 (101386791): C-X-C chemokine receptor type 1 [K04175]
- BMPR1A (101386820): bone morphogenetic protein receptor type-1A [K04673; EC 2.7.11.30]
- TNFRSF1A (101386839): tumor necrosis factor receptor superfamily member 1A [K03158]
- IL11 (101386986): interleukin-11 [K05417]
- TNFSF12 (105757318): tumor necrosis factor ligand superfamily member 12 [K05474]
- 105757391: granulocyte-macrophage colony-stimulating factor receptor subunit alpha-like [K05066]
- BMP8A (105757543): bone morphogenetic protein 8A [K16622]
- TNFRSF6B (105757975): tumor necrosis factor receptor superfamily member 6B [K05143]
- 105758121: C-C motif chemokine 3 [K05408]
- 105758123: C-C motif chemokine 15/23 [K05511]
